Organism: Sphingomonas ginkgonis. Proteins placed by automatic annotation (unreviewed entries).

Sub-pathway: AMP from IMP
Step 1 of 2: adenylosuccinate synthase (EC 6.3.4.4). Genes: purA (HMF7854_14715, A0A3R9Z7X8)
  IMP + L-aspartate + GTP = N(6)-(1,2-dicarboxyethyl)-AMP + GDP + phosphate + 2 H(+) [RHEA:15753]
Step 2 of 2: adenylosuccinate lyase (EC 4.3.2.2). Genes: HMF7854_14390 (A0A429VDC8)
  (2S)-2-[5-amino-1-(5-phospho-beta-D-ribosyl)imidazole-4-carboxamido]succinate = 5-amino-1-(5-phospho-beta-D-ribosyl)imidazole-4-carboxamide + fumarate [RHEA:23920]
  N(6)-(1,2-dicarboxyethyl)-AMP = fumarate + AMP [RHEA:16853]

Pathway: AMP biosynthesis via de novo pathway (purine metabolism) in Sphingomonas ginkgonis.
